A KEGG organism pathway
Organism: Macrococcus epidermidis (Prokaryotes > Bacteria > Bacilli > Macrococcus)
The steps and any description are KEGG's general ones. This genome's genes are matched to them by orthology.
Only part of this genome's gene assignments is listed here.

## Reaction sequence 1 (genes listed for only part of it)
1. CO2 + D-Ribulose 1,5-bisphosphate => 3-Phospho-D-glycerate. Reaction R00024.
2. 3-Phospho-D-glycerate => 3-Phospho-D-glyceroyl phosphate. ATP + 3-Phospho-D-glycerate <=> ADP + 3-Phospho-D-glyceroyl phosphate (R01512, EC 2.7.2.3). Catalysed by phosphoglycerate kinase: KFV12_04020.
3. 3-Phospho-D-glyceroyl phosphate => D-Glyceraldehyde 3-phosphate. D-Glyceraldehyde 3-phosphate + Orthophosphate + NAD+ <=> 3-Phospho-D-glyceroyl phosphate + NADH + H+ (R01061, EC 1.2.1.12, 1.2.1.59). Catalysed by glyceraldehyde 3-phosphate dehydrogenase (phosphorylating): gap (KFV12_04015); glyceraldehyde-3-phosphate dehydrogenase (NAD(P)+) (phosphorylating): KFV12_09215. Alternatively: D-Glyceraldehyde 3-phosphate + Orthophosphate + NADP+ <=> 3-Phospho-D-glyceroyl phosphate + NADPH + H+ (R01063, EC 1.2.1.59). Catalysed by glyceraldehyde-3-phosphate dehydrogenase (NAD(P)+) (phosphorylating): KFV12_09215.
4. D-Glyceraldehyde 3-phosphate <=> Glycerone phosphate (R01015, EC 5.3.1.1). Catalysed by triosephosphate isomerase (TIM): tpiA (KFV12_04025).
5. D-Glyceraldehyde 3-phosphate + Glycerone phosphate => D-Fructose 1,6-bisphosphate. D-Fructose 1,6-bisphosphate <=> Glycerone phosphate + D-Glyceraldehyde 3-phosphate (R01068, EC 4.1.2.13). Catalysed by fructose-bisphosphate aldolase, class II: KFV12_11815.
6. D-Fructose 1,6-bisphosphate => D-Fructose 6-phosphate. D-Fructose 1,6-bisphosphate + H2O <=> D-Fructose 6-phosphate + Orthophosphate (R00762, EC 3.1.3.11). Catalysed by fructose-1,6-bisphosphatase II: glpX (KFV12_11800).
7. D-Fructose 6-phosphate + D-Glyceraldehyde 3-phosphate <=> D-Erythrose 4-phosphate + D-Xylulose 5-phosphate (R01067, EC 2.2.1.1). Catalysed by transketolase: tkt (KFV12_06540).
8. D-Erythrose 4-phosphate + Glycerone phosphate => Sedoheptulose 1,7-bisphosphate. Sedoheptulose 1,7-bisphosphate <=> Glycerone phosphate + D-Erythrose 4-phosphate (R01829, EC 4.1.2.13). Catalysed by fructose-bisphosphate aldolase, class II: KFV12_11815.
9. From the product of step 7: D-Erythrose 4-phosphate + D-Fructose 6-phosphate => Sedoheptulose 7-phosphate + D-Glyceraldehyde 3-phosphate. Sedoheptulose 7-phosphate + D-Glyceraldehyde 3-phosphate <=> D-Erythrose 4-phosphate + D-Fructose 6-phosphate (R08575, EC 2.2.1.2). Catalysed by transaldolase: KFV12_10030.
10. From the product of step 8: Sedoheptulose 1,7-bisphosphate => Sedoheptulose 7-phosphate. Reaction R01845.
11. Sedoheptulose 7-phosphate + D-Glyceraldehyde 3-phosphate <=> D-Ribose 5-phosphate + D-Xylulose 5-phosphate (R01641, EC 2.2.1.1). Catalysed by transketolase: tkt.
12. D-Ribose 5-phosphate <=> D-Ribulose 5-phosphate (R01056, EC 5.3.1.6). Catalysed by ribose 5-phosphate isomerase B: rpiB (KFV12_11760).
13. From the product of step 11: D-Xylulose 5-phosphate => D-Ribulose 5-phosphate. D-Ribulose 5-phosphate <=> D-Xylulose 5-phosphate (R01529, EC 5.1.3.1). Catalysed by ribulose-phosphate 3-epimerase: KFV12_05805.
14. D-Ribulose 5-phosphate => D-Ribulose 1,5-bisphosphate. Reaction R01523.

## Further reactions
- Oxaloacetate => (S)-Malate. (S)-Malate + NAD+ <=> Oxaloacetate + NADH + H+ (R00342, EC 1.1.1.37). Catalysed by malate dehydrogenase: mdh (KFV12_09245).
- Pyruvate => Phosphoenolpyruvate. ATP + Pyruvate + Orthophosphate <=> AMP + Phosphoenolpyruvate + Diphosphate (R00206, EC 2.7.9.1). Catalysed by pyruvate, orthophosphate dikinase: ppdK (KFV12_02225).
- Oxaloacetate => Phosphoenolpyruvate. ATP + Oxaloacetate <=> ADP + Phosphoenolpyruvate + CO2 (R00341, EC 4.1.1.49). Catalysed by phosphoenolpyruvate carboxykinase (ATP): pckA (KFV12_10070).

Name of this pathway: Carbon fixation in photosynthetic organisms - Macrococcus epidermidis
KEGG pathway mepi00710
Class: Metabolism > Energy metabolism
